EMBL GEMs Pandoraea thiooxydans ATSB16: Fatty acid activation
Organism: Pandoraea thiooxydans ATSB16
6 reactions and 5 genes.
The model file names no subsystems; reactions are grouped by the subsystem or pathway that their identifiers have in BiGG, VMH, KEGG or MetaCyc, so a group may be only a fragment of its pathway.

1. Fatty acid  CoA ligase  hexadecanoate, EC 6.2.1.3
   ATP + CoA + Hexadecanoate (n-C16:0) => AMP + Palmitoyl-CoA (n-C16:0CoA) + Diphosphate  (cytosol)
   Genes: WP_047214011.1 or WP_047214737.1 or WP_047215603.1 or WP_047215980.1 or WP_047216859.1

2. Fatty acid  CoA ligase  hexadecenoate
   ATP + CoA + Hexadecenoate (n-C16:1) => AMP + Hexadecenoyl-CoA (n-C16:1CoA) + Diphosphate  (cytosol)
   Genes: WP_047214011.1 or WP_047214737.1 or WP_047215603.1 or WP_047215980.1

3. Fatty acid  CoA ligase  octadecanoate, EC 6.2.1.3
   ATP + CoA + Octadecanoate (n-C18:0) => AMP + Diphosphate + Stearoyl-CoA (n-C18:0CoA)  (cytosol)
   Genes: WP_047214011.1

4. Fatty acid  CoA ligase  octadecenoate
   ATP + CoA + Octadecenoate (n-C18:1) => AMP + Octadecenoyl-CoA (n-C18:1CoA) + Diphosphate  (cytosol)
   Genes: WP_047214011.1 or WP_047214737.1 or WP_047215603.1 or WP_047215980.1

5. Fatty-acid--CoA ligase
   ATP + CoA + Arachidic acid => AMP + Diphosphate + Arachidyl coenzyme A  (cytosol)
   Genes: WP_047214011.1

6. Fatty-acid--CoA ligase (octanoate), EC 6.2.1.3
   ATP + CoA + Octanoate (n-C8:0) => AMP + Octanoyl-CoA (n-C8:0CoA) + Diphosphate  (cytosol)
   Genes: WP_047214011.1

Genes: WP_047214011.1, WP_047214737.1, WP_047215603.1, WP_047215980.1, WP_047216859.1